# Biosynthesis of various plant secondary metabolites - Flavobacterium magnum
KEGG pathway fmg00999
Organism: Flavobacterium magnum (Prokaryotes > Bacteria > Bacteroidota > Flavobacterium)
The steps and any description are KEGG's general ones. This genome's genes are matched to them by orthology.
Only part of this genome's gene assignments is listed here.
Class: Metabolism > Biosynthesis of other secondary metabolites

## Reactions
- L-Methionine => S-Adenosyl-L-methionine. Orthophosphate + Diphosphate + S-Adenosyl-L-methionine <=> ATP + L-Methionine + H2O (R00177, EC 2.5.1.6). Catalysed by S-adenosylmethionine synthetase: HYN48_05795.
- cis-beta-D-Glucosyl-2-hydroxycinnamate => cis-2-Hydroxycinnamate. cis-beta-D-Glucosyl-2-hydroxycinnamate + H2O <=> cis-2-Hydroxycinnamate + D-Glucose (R04998, EC 3.2.1.21). Catalysed by beta-glucosidase: HYN48_12400, HYN48_12475; beta-glucosidase: HYN48_09890.
